Pathway: Folate biosynthesis - Conchiformibius kuhniae
KEGG pathway ckh00790
Organism: Conchiformibius kuhniae (Prokaryotes > Bacteria > Betaproteobacteria > Conchiformibius)
Derived from the reference map by orthology, which does not show that the pathway is active here.
Class: Metabolism > Metabolism of cofactors and vitamins

## PreQ1 biosynthesis, GTP => 7-Aminomethyl-7-deazaguanine (module M00988, complete in this genome)
1. GTP => Formamidopyrimidine nucleoside triphosphate. GTP + H2O <=> Formamidopyrimidine nucleoside triphosphate (R00428, EC 3.5.4.16). Catalysed by GTP cyclohydrolase IB: folE2 (LVJ77_01340).
2. Formamidopyrimidine nucleoside triphosphate => 2,5-Diaminopyrimidine nucleoside triphosphate. Formamidopyrimidine nucleoside triphosphate + H2O <=> 2,5-Diaminopyrimidine nucleoside triphosphate + Formate (R05046, EC 3.5.4.16). Catalysed by GTP cyclohydrolase IB: folE2.
3. 2,5-Diaminopyrimidine nucleoside triphosphate <=> 2,5-Diamino-6-(5'-triphosphoryl-3',4'-trihydroxy-2'-oxopentyl)-amino-4-oxopyrimidine (R05048, EC 3.5.4.16). Catalysed by GTP cyclohydrolase IB: folE2.
4. 2,5-Diamino-6-(5'-triphosphoryl-3',4'-trihydroxy-2'-oxopentyl)-amino-4-oxopyrimidine => 7,8-Dihydroneopterin 3'-triphosphate. 7,8-Dihydroneopterin 3'-triphosphate + H2O <=> 2,5-Diamino-6-(5'-triphosphoryl-3',4'-trihydroxy-2'-oxopentyl)-amino-4-oxopyrimidine (R04639, EC 3.5.4.16). Catalysed by GTP cyclohydrolase IB: folE2.
5. 7,8-Dihydroneopterin 3'-triphosphate => 6-Carboxy-5,6,7,8-tetrahydropterin. 7,8-Dihydroneopterin 3'-triphosphate + H2O <=> 6-Carboxy-5,6,7,8-tetrahydropterin + Acetaldehyde + Triphosphate (R09959, EC 4.1.2.50). Catalysed by 6-pyruvoyltetrahydropterin/6-carboxytetrahydropterin synthase: queD (LVJ77_11045).
6. 6-Carboxy-5,6,7,8-tetrahydropterin => 7-Carboxy-7-carbaguanine. 6-Carboxy-5,6,7,8-tetrahydropterin <=> 7-Carboxy-7-carbaguanine + Ammonia (R10002, EC 4.3.99.3). Catalysed by 7-carboxy-7-deazaguanine synthase: LVJ77_11040.
7. 7-Carboxy-7-carbaguanine => 7-Cyano-7-carbaguanine. 2 ATP + Ammonia + 7-Carboxy-7-carbaguanine <=> 2 AMP + 2 Diphosphate + 7-Cyano-7-carbaguanine (R09978, EC 6.3.4.20). Catalysed by 7-cyano-7-deazaguanine synthase: queC (LVJ77_09075).
8. 7-Cyano-7-carbaguanine => 7-Aminomethyl-7-carbaguanine. 7-Aminomethyl-7-carbaguanine + 2 NADP+ <=> 7-Cyano-7-carbaguanine + 2 NADPH + 2 H+ (R07605, EC 1.7.1.13). Catalysed by 7-cyano-7-deazaguanine reductase: queF (LVJ77_09970).

## Tetrahydrofolate biosynthesis, GTP => THF (module M00126, partly present)
1. GTP => Formamidopyrimidine nucleoside triphosphate. Reaction R00428 (folE2), as in step 1 of module M00988.
2. Formamidopyrimidine nucleoside triphosphate => 2,5-Diaminopyrimidine nucleoside triphosphate. Reaction R05046 (folE2), as in step 2 of module M00988.
3. 2,5-Diaminopyrimidine nucleoside triphosphate => 2,5-Diamino-6-(5'-triphosphoryl-3',4'-trihydroxy-2'-oxopentyl)-amino-4-oxopyrimidine. Reaction R05048 (folE2), as in step 3 of module M00988.
4. 2,5-Diamino-6-(5'-triphosphoryl-3',4'-trihydroxy-2'-oxopentyl)-amino-4-oxopyrimidine => 7,8-Dihydroneopterin 3'-triphosphate. Reaction R04639 (folE2), as in step 4 of module M00988.
5. 7,8-Dihydroneopterin 3'-triphosphate => Dihydroneopterin phosphate. 7,8-Dihydroneopterin 3'-triphosphate + H2O <=> Dihydroneopterin phosphate + Diphosphate (R04638, EC 3.6.1.67). Catalysed by dihydroneopterin triphosphate diphosphatase: nudB (LVJ77_00735).
6. Dihydroneopterin phosphate => 7,8-Dihydroneopterin. Reaction R04621. No gene is listed for this step.
7. 7,8-Dihydroneopterin => 6-(Hydroxymethyl)-7,8-dihydropterin. 7,8-Dihydroneopterin <=> Glycolaldehyde + 6-(Hydroxymethyl)-7,8-dihydropterin (R03504, EC 4.1.2.25). Catalysed by 7,8-dihydroneopterin aldolase/epimerase/oxygenase: LVJ77_03080.
8. 6-(Hydroxymethyl)-7,8-dihydropterin => 6-Hydroxymethyl-7,8-dihydropterin diphosphate. Reaction R03503. No gene is listed for this step.
9. From the product of step 7: 6-(Hydroxymethyl)-7,8-dihydropterin => Dihydropteroate. 6-(Hydroxymethyl)-7,8-dihydropterin + 4-Aminobenzoate <=> Dihydropteroate + H2O (R03066, EC 2.5.1.15). Catalysed by dihydropteroate synthase: folP (LVJ77_00550).
10. From the product of step 8: 6-Hydroxymethyl-7,8-dihydropterin diphosphate => Dihydropteroate. 6-Hydroxymethyl-7,8-dihydropterin diphosphate + 4-Aminobenzoate <=> Diphosphate + Dihydropteroate (R03067, EC 2.5.1.15). Catalysed by dihydropteroate synthase: folP.
11. Dihydropteroate => Dihydrofolate. ATP + Dihydropteroate + L-Glutamate <=> ADP + Orthophosphate + Dihydrofolate (R02237, EC 6.3.2.12, 6.3.2.17). Catalysed by dihydrofolate synthase / folylpolyglutamate synthase: folC (LVJ77_03090).
12. Dihydrofolate <=> Tetrahydrofolate. Reaction R00936 or R00939. No gene is listed for this step.

## Further reactions
* 7,8-Dihydroneopterin 3'-triphosphate => 6-Pyruvoyltetrahydropterin. 7,8-Dihydroneopterin 3'-triphosphate <=> 6-Pyruvoyltetrahydropterin + Triphosphate (R04286, EC 4.2.3.12). Catalysed by 6-pyruvoyltetrahydropterin/6-carboxytetrahydropterin synthase: queD.
* 7,8-Dihydroneopterin => 7,8-Dihydroxanthopterin. 7,8-Dihydroneopterin + Oxygen <=> 7,8-Dihydroxanthopterin + Formate + Glycolaldehyde (R11037, EC 1.13.11.81). Catalysed by 7,8-dihydroneopterin aldolase/epimerase/oxygenase: LVJ77_03080.
* 7,8-Dihydroneopterin <=> 7,8-Dihydromonapterin (R11073, EC 5.1.99.8). Catalysed by 7,8-dihydroneopterin aldolase/epimerase/oxygenase: LVJ77_03080.

## Modules complete in this genome
* PreQ1 biosynthesis, GTP => 7-Aminomethyl-7-deazaguanine (M00988)
